# beta-Alanine metabolism - Thermodesulfobium narugense
KEGG pathway tnr00410
Organism: Thermodesulfobium narugense (Prokaryotes > Bacteria > Thermodesulfobiota > Thermodesulfobium)
The steps and any description are KEGG's general ones. This genome's genes are matched to them by orthology.
Only part of this genome's gene assignments is listed here.
Class: Metabolism > Metabolism of other amino acids

## Reactions
- beta-Alanine <=> 3-Oxopropanoate. beta-Alanine + 2-Oxoglutarate <=> 3-Oxopropanoate + L-Glutamate (R00908, EC 2.6.1.19). Catalysed by 4-aminobutyrate aminotransferase / (S)-3-amino-2-methylpropionate transaminase / 5-aminovalerate transaminase: Thena_0159.
- beta-Alanine => Pantothenate. ATP + (R)-Pantoate + beta-Alanine <=> AMP + Diphosphate + Pantothenate (R02473, EC 6.3.2.1). Catalysed by pantoate--beta-alanine ligase: Thena_0292.
- L-Aspartate => beta-Alanine. L-Aspartate <=> beta-Alanine + CO2 (R00489, EC 4.1.1.11). Catalysed by aspartate 1-decarboxylase: Thena_0443.
- 3-Aminopropanal => beta-Alanine. 3-Aminopropanal + NAD+ + H2O <=> beta-Alanine + NADH + H+ (R00904, EC 1.2.1.3). Catalysed by aldehyde dehydrogenase (NAD+): Thena_0877.
- 4-Aminobutyraldehyde => 4-Aminobutanoate. 4-Aminobutyraldehyde + NAD+ + H2O <=> 4-Aminobutanoate + NADH + H+ (R02549, EC 1.2.1.3). Catalysed by aldehyde dehydrogenase (NAD+): Thena_0877.
